Dimethylallyl diphosphate biosynthesis in Aedes albopictus

Class: Isoprenoid biosynthesis. Proteins placed by automatic annotation (unreviewed entries).

Sub-pathway: dimethylallyl diphosphate from isopentenyl diphosphate
Step 1 of 1: isopentenyl-diphosphate Delta-isomerase (EC 5.3.3.2). Genes: A0A023EKX7
  isopentenyl diphosphate = dimethylallyl diphosphate [RHEA:23284]
